AGORA2 Prevotella albensis DSM 11370: Lysine metabolism
Organism: Prevotella albensis DSM 11370
7 reactions and 6 genes.
Reactions are grouped by the subsystem they have in other AGORA2 strains.

1. L,L-diaminopimelate aminotransferase, EC 2.6.1.83
   LL-2,6-Diaminoheptanedioate + 2-Oxoglutarate <=> L-glutamate + H2O + H+ + 2,3,4,5-Tetrahydrodipicolinate  (cytoplasm)
   Genes: g.207235.CDS.514

2. Lysine biosynthesis AAA pathway 2/AcetylCoA to Lysine
   N2-Acetyl-L-aminoadipyl-delta-phosphate + NADPH => N2-Acetyl-L-aminoadipate semialdehyde + NADP+ + phosphate  (cytoplasm)
   Genes: g.207235.CDS.1243

3. diaminopimelate epimerase, EC 5.1.1.7
   LL-2,6-Diaminoheptanedioate <=> meso-2,6-Diaminoheptanedioate  (cytoplasm)
   Genes: g.207235.CDS.332

4. diaminopimelate decarboxylase, EC 4.1.1.20
   meso-2,6-Diaminoheptanedioate + H+ => CO2 + L-lysine  (cytoplasm)
   Genes: g.207235.CDS.1185

5. dihydrodipicolinate synthase, EC 4.3.3.7
   L-Aspartate 4-semialdehyde + Pyruvate => 2,3-Dihydrodipicolinate + 2 H2O + H+  (cytoplasm)
   Genes: g.207235.CDS.798

6. dihydrodipicolinate reductase (NADPH), EC 1.3.1.26
   2,3-Dihydrodipicolinate + H+ + NADPH => NADP+ + 2,3,4,5-Tetrahydrodipicolinate  (cytoplasm)
   Genes: g.207235.CDS.286

7. L-2-Amino-6-oxopimelate conversion to 2,3,4,5-Tetrahydrodipicolinate (spontaneous)
   L-2-Amino-6-oxopimelate => H2O + H+ + 2,3,4,5-Tetrahydrodipicolinate  (cytoplasm)